RNA degradation - Parvimonas micra
KEGG pathway pmic03018
Organism: Parvimonas micra (Prokaryotes > Bacteria > other Bacillota > Parvimonas)
Derived from the reference map by orthology, which does not show that the pathway is active here.
Class: Genetic Information Processing > Folding, sorting and degradation

## Genes
* eno (NW74_03510): enolase [K01689; EC 4.2.1.11]
* NW74_03110: polyribonucleotide nucleotidyltransferase [K00962; EC 2.7.7.8]
* NW74_03720: ribonuclease R [K12573; EC 3.1.13.1]
* NW74_07475: RNA helicase [K05592; EC 5.6.2.7]
* NW74_07300: transcription termination factor Rho [K03628]
* NW74_01150: ribonuclease [K18682; EC 3.1.-.-]
* NW74_03080: Zn-dependent hydrolase [K12574; EC 3.1.-.-]
* NW74_04260: 6-phosphofructokinase [K00850; EC 2.7.1.11]
* dnaK (NW74_02810): molecular chaperone DnaK [K04043]
* groEL (NW74_04740): molecular chaperone GroEL [K04077; EC 5.6.1.7]
